Chlorella Ohadii GEM (fayazsoleymani/c_ohadii_GEM): fatty acid salvage
Organism: Chlorella ohadii
3 reactions and 8 genes.

1. trans-Delta2-decenoyl-CoA hydratase (RXN-13616), EC 4.2.1.74
   (2E)-dec-2-enoyl-CoA + H2O -> (S)-3-hydroxydecanoyl-CoA  (cytoplasm)
   Genes: KAI7838795.1 or KAI7835999.1 or KAI7838571.1

2. (S)-3-hydroxydecanoyl-CoA dehydrogenase (RXN-12490), EC 1.1.1.35
   (S)-3-hydroxydecanoyl-CoA + NAD+ -> 3-oxodecanoyl-CoA + NADH + H+  (cytoplasm)
   Genes: KAI7838795.1 or KAI7835999.1

3. acetyl-CoA C-octanoyltransferase (RXN-13617), EC 2.3.1.9, 2.3.1.16
   CoA + 3-oxodecanoyl-CoA -> acetyl-CoA + octanoyl-CoA  (cytoplasm)
   Genes: KAI7840879.1 or KAI7840880.1 or KAI7843663.1 or KAI7843662.1 or KAI7842236.1